Organism: Microlunatus antarcticus. Proteins placed by automatic annotation (unreviewed entries).

Member: 3-hydroxyacyl-CoA dehydrogenase (EC 1.1.1.35). Genes: FHX39_001637 (A0A7W5P6R6)
  a (3S)-3-hydroxyacyl-CoA + NAD(+) = a 3-oxoacyl-CoA + NADH + H(+) [RHEA:22432]

Pathway: fatty acid beta-oxidation (lipid metabolism) in Microlunatus antarcticus.
